# Cell cycle organisation > mitosis and meiosis > meiotic recombination > meiotic crossover > FIGL1-FLIP meiotic crossover regulator complex > ATPase component FIGL1

Organism: Setaria viridis
Source: MapMan bin assignment (PLAZA 5.0)

Genes assigned to this bin (1):
- LOC117849645 (ATPase family AAA domain-containing protein FIGL1)

Identifier: 13.3.5.5.5.1
Parent bin: Cell cycle organisation > mitosis and meiosis > meiotic recombination > meiotic crossover > FIGL1-FLIP meiotic crossover regulator complex
